One subsystem of Gut microbiome atlas model msp_0317, a genome-scale metabolic model of unclassified Clostridiales 5 (metagenomic species pangenome msp_0317): 4 reactions.
The model file names no subsystems; reactions are grouped by the subsystem or pathway that their identifiers have in BiGG, VMH, KEGG or MetaCyc, so a group may be only a fragment of its pathway.

reaction | equation | compartment | EC | gene rule | PMID
ATP:D-glucose 6-phosphotransferase | ATP + D-Glucose -> ADP + D-glucose-6-phosphate | cytosol | 2.7.1.1, 2.7.1.2 | - | -
myo-Inositol:NAD+ 2-oxidoreductase | NADH + H+ + 2-Inosose -> NAD + L-Inositol | cytosol | 1.1.1.18 | - | -
1D-myo-Inositol 3-phosphate phosphahydrolase | H2O + Inositol 3-phosphate -> Phosphate + H+ + L-Inositol | cytosol | 3.1.3.25 | - | -
dTTP:alpha-D-glucose-1-phosphate thymidylyltransferase | Glucose-1-phosphate + TTP <-> PPi + dTDPglucose | cytosol | 2.7.7.24, 2.7.7.33 | - | -

Subsystem: Streptomycin biosynthesis